4-aminobutanoate degradation in Colletotrichum tofieldiae

Class: Amino-acid degradation. Proteins placed by automatic annotation (unreviewed entries).

Member: succinate-semialdehyde dehydrogenase (NAD(+)) (EC 1.2.1.24); succinate-semialdehyde dehydrogenase [NAD(P)(+)] (EC 1.2.1.16); succinate-semialdehyde dehydrogenase (NADP(+)) (EC 1.2.1.79). Genes: CT0861_00546 (A0A166V993), CT0861_03287 (A0A166XPK2)
  succinate semialdehyde + NAD(+) + H2O = succinate + NADH + 2 H(+) [RHEA:13217]
  succinate semialdehyde + NADP(+) + H2O = succinate + NADPH + 2 H(+) [RHEA:13213]
